Fructose and mannose metabolism in Anaerostipes hadrus ERR1022326
Subsystem of AGORA2 Anaerostipes hadrus ERR1022326, a genome-scale metabolic model of Anaerostipes hadrus ERR1022326, version 2.01. It holds 6 reactions and 20 genes.

- D-Fructose 1-phosphate ⇌ Dihydroxyacetone phosphate + D-Glyceraldehyde in the cytosol. D-Fructose 1-Phosphate D-Glyceraldehyde-3-Phosphate-Lyase (EC 4.1.2.13), encoded by ERR1022326.contigs.RAST.CDS.3245 or ERR1022326.contigs.RAST.CDS.1758 or ERR1022326.contigs.RAST.CDS.508 or ERR1022326.contigs.RAST.CDS.326 or ERR1022326.contigs.RAST.CDS.2866 or ERR1022326.contigs.RAST.CDS.1888 or ERR1022326.contigs.RAST.CDS.2266 or ERR1022326.contigs.RAST.CDS.2265 or ERR1022326.contigs.RAST.CDS.2237. Rhea 30854; KEGG R02568; MetaNetX MNXR99460.
- ATP + D-Fructose → ADP + D-Fructose 6-phosphate + H+ in the cytosol. Hexokinase (D-Fructose:ATP) (EC 2.7.1.1, 2.7.1.4), encoded by ERR1022326.contigs.RAST.CDS.1196. KEGG R00867; MetaNetX MNXR100614.
- D-Mannitol 1-phosphate + NAD+ ⇌ D-Fructose 6-phosphate + H+ + NADH in the cytosol. mannitol-1-phosphate 5-dehydrogenase (EC 1.1.1.17), encoded by ERR1022326.contigs.RAST.CDS.1911 or ERR1022326.contigs.RAST.CDS.2530 or ERR1022326.contigs.RAST.CDS.2198. MetaNetX MNXR83262.
- D-Mannose 6-phosphate ⇌ D-Fructose 6-phosphate in the cytosol. Mannose-6-Phosphate Isomerase (EC 5.3.1.8), encoded by ERR1022326.contigs.RAST.CDS.497. KEGG R01819; MetaNetX MNXR101382.
- NAD+ + D-Sorbitol 6-phosphate ⇌ D-Fructose 6-phosphate + H+ + NADH in the cytosol. sorbitol-6-phosphate dehydrogenase (EC 1.1.1.140), encoded by ERR1022326.contigs.RAST.CDS.1634 or ERR1022326.contigs.RAST.CDS.2315. MetaNetX MNXR84172.
- NADPH + L-Sorbose 1-phosphate ⇌ NADP+ + D-Sorbitol 6-phosphate in the cytosol. L-sorbose 1-phosphate reductase (EC 1.1.1.-), encoded by ERR1022326.contigs.RAST.CDS.1938 or ERR1022326.contigs.RAST.CDS.149 or ERR1022326.contigs.RAST.CDS.1632 or ERR1022326.contigs.RAST.CDS.325. MetaNetX MNXR59462.